# Teichoic acid biosynthesis - Tessaracoccus flavescens
KEGG pathway tfa00552
Organism: Tessaracoccus flavescens (Prokaryotes > Bacteria > Actinomycetota > Tessaracoccus)
Derived from the reference map by orthology, which does not show that the pathway is active here.
Class: Metabolism > Glycan biosynthesis and metabolism

Reactions:
* di-trans,poly-cis-Undecaprenyl diphosphate => di-trans,poly-cis-Undecaprenyl phosphate. di-trans,poly-cis-Undecaprenyl diphosphate + H2O <=> di-trans,poly-cis-Undecaprenyl phosphate + Orthophosphate (R05627, EC 3.6.1.27). Catalysed by undecaprenyl-diphosphatase: BW733_14740.
* UDP-N-acetyl-D-glucosamine + di-trans,poly-cis-Undecaprenyl phosphate => N-Acetyl-alpha-D-glucosaminyl-diphospho-ditrans,octacis-undecaprenol. UDP-N-acetyl-D-glucosamine + di-trans,poly-cis-Undecaprenyl phosphate <=> N-Acetyl-alpha-D-glucosaminyl-diphospho-ditrans,octacis-undecaprenol + UMP (R12859, EC 2.7.8.33). Catalysed by UDP-GlcNAc:undecaprenyl-phosphate/decaprenyl-phosphate GlcNAc-1-phosphate transferase: BW733_15815.
* UDP-D-glucose + 1,2-Diacyl-sn-glycerol => alpha-Glc-DAG. UDP-D-glucose + 1,2-Diacyl-sn-glycerol <=> UDP + alpha-Glc-DAG (R12902, EC 2.4.1.337). Catalysed by 1,2-diacylglycerol 3-alpha-glucosyltransferase: BW733_17490.

Other genes on the map:
* BW733_13510: hypothetical protein [K01005; EC 2.7.8.-]
* BW733_06070: hypothetical protein [K01005; EC 2.7.8.-]
* BW733_06075: hypothetical protein [K01005; EC 2.7.8.-]
